Minicystis-rosea (paromita98/RECONSTRUCTION-OF-GENOME-SCALE-METABOLIC-MODEL): L-isoleucine biosynthesis II
Organism: Minicystis rosea
11 reactions and 4 genes.

- 2-Oxoglutarate + L-Leucine <=> L-Glutamate + 4MOP in the cytosol. L-Leucine:2-oxoglutarate aminotransferase (EC 2.6.1.42), no gene assigned.
- 2-Oxoglutarate + L-Valine <=> L-Glutamate + 3-Methyl-2-oxobutanoate in the cytosol. L-Valine:2-oxoglutarate aminotransferase (EC 2.6.1.42), no gene assigned.
- 2-Oxoglutarate + L-Isoleucine <=> L-Glutamate + 3MOP in the cytosol. L-Isoleucine:2-oxoglutarate aminotransferase (EC 2.6.1.42), no gene assigned.
- D-Citramalate <=> H2O + Citraconate in the cytosol. (R)-2-Methylmalate hydro-lyase (EC 4.2.1.35), encoded by NZ_CP016211_1_10912864_10911485.
- 2 Pyruvate + H+ => CO2 + ALCTT in the cytosol. pyruvate:pyruvate acetaldehydetransferase (decarboxylating) (EC 2.2.1.6, 4.1.3.18), encoded by NZ_CP016211_1_3963416_3965014 or NZ_CP016211_1_9022750_9021158.
- ALCTT + TPP <=> Pyruvate + 2-Hydroxyethyl-ThPP in the cytosol. 2-Acetolactate pyruvate-lyase (carboxylating) (EC 2.2.1.6, 4.1.3.18), encoded by NZ_CP016211_1_3963416_3965014 or NZ_CP016211_1_9022750_9021158.
- Pyruvate + H+ + TPP => CO2 + 2-Hydroxyethyl-ThPP in the cytosol. pyruvate:thiamin diphosphate acetaldehydetransferase (decarboxylating) (EC 2.2.1.6, 4.1.3.18), encoded by NZ_CP016211_1_260773_261744 and (NZ_CP016211_1_3963416_3965014 or NZ_CP016211_1_9022750_9021158).
- 2-Hydroxyethyl-ThPP + 2-Oxobutyrate <=> TPP + 2-Aceto-2-hydroxybutanoate in the cytosol. (S)-2-Aceto-2-hydroxybutanoate pyruvate-lyase (carboxylating) (EC 2.2.1.6, 4.1.3.18), encoded by NZ_CP016211_1_3963416_3965014 or NZ_CP016211_1_9022750_9021158.
- TPP + (2S)-2-hydroxy-2-methyl-3-oxobutanoate <=> Pyruvate + 2-Hydroxyethyl-ThPP in the cytosol. (S)-2-Acetolactate pyruvate-lyase (carboxylating) (EC 2.2.1.6, 4.1.3.18), encoded by NZ_CP016211_1_3963416_3965014 or NZ_CP016211_1_9022750_9021158.
- Pyruvate + H+ + 2-Oxobutyrate => CO2 + 2-Aceto-2-hydroxybutanoate in the cytosol. pyruvate:2-oxobutanoate acetaldehydetransferase (decarboxylating) (EC 2.2.1.6, 4.1.3.18), encoded by NZ_CP016211_1_3963416_3965014 or NZ_CP016211_1_9022750_9021158.
- 2 Pyruvate + H+ => CO2 + (2S)-2-hydroxy-2-methyl-3-oxobutanoate in the cytosol. pyruvate:pyruvate acetaldehydetransferase (decarboxylating) (EC 2.2.1.6, 4.1.3.18), encoded by NZ_CP016211_1_3963416_3965014 or NZ_CP016211_1_9022750_9021158.

Genes: NZ_CP016211_1_3963416_3965014, NZ_CP016211_1_9022750_9021158, NZ_CP016211_1_260773_261744, NZ_CP016211_1_10912864_10911485